A KEGG organism pathway
Organism: Micropruina glycogenica (Prokaryotes > Bacteria > Actinomycetota > Micropruina)
The steps and any description are KEGG's general ones. This genome's genes are matched to them by orthology.

Reaction sequence 1 (genes listed for only part of it)
(1) Geranylgeranyl diphosphate => Prephytoene diphosphate. 2 Geranylgeranyl diphosphate <=> Diphosphate + Prephytoene diphosphate (R02065, EC 2.5.1.32). Catalysed by 15-cis-phytoene synthase: crtB (MPLG2_3616).
(2) Prephytoene diphosphate => 15-cis-Phytoene. Prephytoene diphosphate <=> Diphosphate + 15-cis-Phytoene (R04218, EC 2.5.1.32). Catalysed by 15-cis-phytoene synthase: crtB.
(3) 15-cis-Phytoene => 15,9'-dicis-Phytofluene. Reaction R09653. No gene is listed for this step.
(4) 15,9'-dicis-Phytofluene => 9,15,9'-tricis-zeta-Carotene. Reaction R09654. No gene is listed for this step.
(5) 9,15,9'-tricis-zeta-Carotene => 9,9'-dicis-zeta-Carotene. Reaction R09655. No gene is listed for this step.
(6) 9,9'-dicis-zeta-Carotene => 7,9,9'-tricis-Neurosporene. Reaction R09656. No gene is listed for this step.
(7) 7,9,9'-tricis-Neurosporene => 7,9,7',9'-tetracis-Lycopene. Reaction R09658. No gene is listed for this step.
(8) 7,9,7',9'-tetracis-Lycopene => Lycopene. Reaction R07512. No gene is listed for this step.
(9) From the product of step 2: 15-cis-Phytoene => all-trans-Phytofluene. 15-cis-Phytoene + Acceptor <=> all-trans-Phytofluene + Reduced acceptor (R09692, EC 1.3.99.28, 1.3.99.29, 1.3.99.31). Catalysed by phytoene desaturase: crtI (MPLG2_3615).
(10) all-trans-Phytofluene => all-trans-zeta-Carotene. all-trans-Phytofluene + Acceptor <=> all-trans-zeta-Carotene + Reduced acceptor (R04787, EC 1.3.99.28, 1.3.99.29, 1.3.99.31). Catalysed by phytoene desaturase: crtI.
(11) all-trans-zeta-Carotene => all-trans-Neurosporene. all-trans-zeta-Carotene + Reduced acceptor + Oxygen <=> all-trans-Neurosporene + 2 H2O + Acceptor (R04798, EC 1.3.99.26, 1.3.99.28, 1.3.99.31). Catalysed by phytoene desaturase: crtI.
(12) all-trans-Neurosporene => Lycopene. all-trans-Neurosporene + Reduced acceptor + Oxygen <=> Lycopene + Acceptor + 2 H2O (R04800, EC 1.3.99.26, 1.3.99.31). Catalysed by phytoene desaturase: crtI.

Further reactions
- Prephytoene diphosphate => 15-cis-Phytoene. Prephytoene diphosphate <=> all-trans-Phytoene + Diphosphate (R07270, EC 2.5.1.32). Catalysed by 15-cis-phytoene synthase: crtB.
- gamma-Carotene => Chlorobactene. gamma-Carotene + 2 Acceptor <=> Chlorobactene + 2 Reduced acceptor (R07541, EC 1.3.99.39). Catalysed by carotenoid phi-ring synthase / carotenoid chi-ring synthase: MPLG2_3620.
- beta-Carotene => beta-Isorenieratene. beta-Carotene + 2 Acceptor <=> beta-Isorenieratene + 2 Reduced acceptor (R07857, EC 1.3.99.39). Catalysed by carotenoid phi-ring synthase / carotenoid chi-ring synthase: MPLG2_3620.
- beta-Isorenieratene => Isorenieratene. beta-Isorenieratene + 2 Acceptor <=> Isorenieratene + 2 Reduced acceptor (R07858, EC 1.3.99.39). Catalysed by carotenoid phi-ring synthase / carotenoid chi-ring synthase: MPLG2_3620.

The pathway described above: Carotenoid biosynthesis - Micropruina glycogenica
KEGG pathway mgg00906
Class: Metabolism > Metabolism of terpenoids and polyketides

Modules complete in this genome
- Lycopene biosynthesis, geranylgeranyl-PP => lycopene (M00097)
